Shoot gravitropism: development, growth, and architecture of shoot in response to gravity

Organism: Cicer arietinum
Source: Plant Reactome R-CAR-9924422; GO: gravitropism (GO:0009630)

Inferred computationally, by protein orthology, from the curated rice pathway; names of forms and residue numbers follow that pathway's proteins.

Parent pathway: Gravitropism under normal or artificial gravity environments
Contains the pathways:
- Strigolactone signaling
- Strigolactone-mediated axillary bud dormancy and suppression of tillering
- Shoot (tiller) formation and regulation of tiller angle

Participating genes (sub-pathways included) (32): Ca_01125, Ca_01909, Ca_02075, Ca_02899, Ca_02979, Ca_03648, Ca_04359, Ca_04963, Ca_06609, Ca_07299, Ca_08910, Ca_08912, Ca_09043, Ca_09155, Ca_09505, Ca_11234, Ca_12924, Ca_12925, Ca_13082, Ca_13083, Ca_13409, Ca_14202, Ca_14279, Ca_15672, Ca_18371, Ca_19166, Ca_19449, Ca_19450, Ca_24170, Ca_24655, Ca_24979, Ca_27103